Organism: Avicennia marina
Source: MapMan bin assignment (PLAZA 5.0)

Genes assigned to this bin (2):
- MSTRG.7958
- MSTRG.13335

MapMan bin: Cytoskeleton organisation > actin and tubulin folding > CCT chaperonin folding complex > subunit epsilon (CCT5)
Identifier: 20.3.1.5
Parent bin: Cytoskeleton organisation > actin and tubulin folding > CCT chaperonin folding complex
